Apoptosis - multiple species - Solenopsis invicta (red fire ant)
KEGG pathway soc04215
Organism: Solenopsis invicta (red fire ant) (Eukaryotes > Animals > Insects > Hymenoptera)
Derived from the reference map by orthology, which does not show that the pathway is active here.
Class: Cellular Processes > Cell growth and death

[Interactions and regulation (reference wiring, genes placed by orthology)]
* Fadd activates Dredd.
* Dredd activates 105193867 [CASP7] group (105193867 [CASP7], 105194248 [CASP7], 105198123 [CASP7], 105201885 [CASP7], 105206581 [CASP7], 105207826 [CASP7]).
* HtrA2 inhibits Diap2/Det.
* Diap2/Det inhibits 105193867 [CASP7] group.
* Septin4 inhibits Diap2/Det.
* CytC/105193719 [CYC] activates Dark.
* wgn indirectly activates bsk.
* bsk indirectly activates Dark.
* Dark activates Dronc.
* Dronc activates 105193867 [CASP7] group.
* 105199678 [BIRC7_8]/105199679 [BIRC7_8] inhibits 105193867 [CASP7] group.
* 105199678 [BIRC7_8]/105199679 [BIRC7_8] inhibits Dronc by ubiquitination.

[Genes]
* Fadd (105196497): fas-associated death domain protein isoform X1 [K02373]
* Dredd (105205440): caspase-8 isoform X1 [K04398; EC 3.4.22.61]
* 105193867: caspase-1 isoform X1 [K04397; EC 3.4.22.60]
* 105194248: caspase-1 [K04397; EC 3.4.22.60]
* 105198123: caspase-1 [K04397; EC 3.4.22.60]
* 105201885: caspase-1 [K04397; EC 3.4.22.60]
* 105206581: caspase-1 [K04397; EC 3.4.22.60]
* 105207826: caspase-1-like isoform X1 [K04397; EC 3.4.22.60]
* 105194262: uncharacterized protein LOC105194262 [K04570]
* 105193719: cytochrome c [K08738]
* CytC (105199197): cytochrome c [K08738]
* Dark (105193154): apoptotic protease-activating factor 1 isoform X1 [K02084]
* HtrA2 (105199767): serine protease HTRA2, mitochondrial isoform X1 [K08669; EC 3.4.21.108]
* Septin4 (105199390): septin-2 isoform X1 [K16943]
* Diap2 (105199677): putative inhibitor of apoptosis isoform X4 [K16060]
* Det (105197613): baculoviral IAP repeat-containing protein 5 [K08731]
* wgn (105198699): AF4/FMR2 family member lilli [K16679]
* bsk (105195964): stress-activated protein kinase JNK isoform X2 [K04440; EC 2.7.11.24]
* Dronc (105201811): caspase-1 isoform X2 [K20009; EC 3.4.22.-]
* 105199678: baculoviral IAP repeat-containing protein 1 [K16061]
* 105199679: E3 ubiquitin-protein ligase XIAP [K16061]
* Atg6 (105195791): beclin-1-like protein isoform X1 [K08334]
* Bruce (105205124): baculoviral IAP repeat-containing protein 6 isoform X3 [K10586; EC 2.3.2.23]
